One subsystem of EMBL GEMs Rugamonas rubra ATCC 43154, a genome-scale metabolic model of Rugamonas rubra ATCC 43154: 72 reactions and 76 genes.
The model file names no subsystems; reactions are grouped by the subsystem or pathway that their identifiers have in BiGG, VMH, KEGG or MetaCyc, so a group may be only a fragment of its pathway.

1. L arabinitol transport via passive diffusion
   L Arabinitol [extracellular space] <-> L Arabinitol [cytosol]

2. L-alanine transport via ABC system
   ATP [cytosol] + H2O [cytosol] + L-Alanine [extracellular space] -> ADP [cytosol] + L-Alanine [cytosol] + H+ [cytosol] + Phosphate [cytosol]
   Genes: WP_093384056.1 and WP_093384721.1 and WP_093384872.1 and WP_093385157.1 and WP_093390355.1

3. L-arabinose transport via ABC system, EC 3.6.3.17
   ATP [cytosol] + H2O [cytosol] + L-Arabinose [extracellular space] -> ADP [cytosol] + L-Arabinose [cytosol] + H+ [cytosol] + Phosphate [cytosol]
   Genes: WP_093386282.1 or (WP_093386284.1 and WP_093386287.1 and WP_093391313.1)

4. L-aspartate transport via ABC system, EC 3.6.3.21
   ATP [cytosol] + H2O [cytosol] + L-Aspartate [extracellular space] -> ADP [cytosol] + L-Aspartate [cytosol] + H+ [cytosol] + Phosphate [cytosol]
   Genes: WP_093389139.1 and WP_093389140.1 and WP_093389141.1 and WP_093389142.1

5. L aspartate reversible transport via proton symport
   L-Aspartate [extracellular space] + H+ [extracellular space] <-> L-Aspartate [cytosol] + H+ [cytosol]
   Genes: WP_093389143.1

6. Calcium efflux  via ABC system, EC 3.6.3, 3.6.3.8
   ATP [cytosol] + Calcium [cytosol] + H2O [cytosol] -> ADP [cytosol] + H+ [cytosol] + Phosphate [cytosol] + Calcium [extracellular space]
   Genes: WP_093388966.1

7. Cadminum transport out via antiport
   Cadmium [cytosol] + H+ [extracellular space] + Potassium [extracellular space] -> H+ [cytosol] + Potassium [cytosol] + Cadmium [extracellular space]
   Genes: WP_093383780.1

8. Cobalt (Co+2) transport via diffusion (extracellular to cytoplasm)
   Co2+ [cytosol] <-> Co2+ [extracellular space]
   Genes: WP_093387611.1

9. Diacetyl transport out via proton antiport
   H+ [extracellular space] + Diacetyl [cytosol] -> H+ [cytosol] + Diacetyl [extracellular space]

10. Dextrin transport in via proton symport
   H+ [extracellular space] + Dextrin [extracellular space] -> H+ [cytosol] + Dextrin [cytosol]

11. Dihydroxyacetone transport via facilitated diffusion
   Dihydroxyacetone [extracellular space] <-> Dihydroxyacetone [cytosol]

12. Ethanolamine transport inout via proton symport
   Ethanolamine [extracellular space] + H+ [extracellular space] -> Ethanolamine [cytosol] + H+ [cytosol]
   Genes: WP_093389126.1

13. Iron (II) transport via ABC system
   ATP [cytosol] + H2O [cytosol] + Fe2+ [extracellular space] -> ADP [cytosol] + Fe2+ [cytosol] + H+ [cytosol] + Phosphate [cytosol]
   Genes: WP_093387643.1 or WP_093389078.1 or (WP_093382994.1 and WP_093388779.1)

14. Iron (III) transport via ABC system, EC 3.6.3.30
   ATP [cytosol] + H2O [cytosol] + Fe3+ [extracellular space] -> ADP [cytosol] + Fe3+ [cytosol] + H+ [cytosol] + Phosphate [cytosol]
   Genes: WP_093382994.1 and WP_093388779.1

15. Iron  III  dicitrate transport via ABC system
   ATP [cytosol] + H2O [cytosol] + 2 Citrate [extracellular space] + Fe3+ [extracellular space] -> ADP [cytosol] + 2 Citrate [cytosol] + Fe3+ [cytosol] + H+ [cytosol] + Phosphate [cytosol]
   Genes: WP_093389091.1

16. D-fructose transport via PEP:Pyr PTS
   Phosphoenolpyruvate [cytosol] + D-Fructose [extracellular space] -> D-Fructose 1-phosphate [cytosol] + Pyruvate [cytosol]
   Genes: WP_093390039.1 or (WP_093389858.1 and WP_093389859.1 and WP_093390039.1)

17. Fumarate reversible transport via symport
   Fumarate [extracellular space] + H+ [extracellular space] <-> Fumarate [cytosol] + H+ [cytosol]
   Genes: WP_093389143.1

18. D-galactonate transport via proton symport, reversible
   D-Galactonate [extracellular space] + H+ [extracellular space] <-> D-Galactonate [cytosol] + H+ [cytosol]
   Genes: WP_093383981.1

19. D-galacturonate transport via proton symport, reversible
   D-Galacturonate [extracellular space] + H+ [extracellular space] <-> D-Galacturonate [cytosol] + H+ [cytosol]
   Genes: WP_093383595.1

20. D-glucuronate transport via proton symport, reversible
   D-Glucuronate [extracellular space] + H+ [extracellular space] <-> D-Glucuronate [cytosol] + H+ [cytosol]
   Genes: WP_093383595.1

21. L-glutamate transport via ABC system, EC 3.6.3.21
   ATP [cytosol] + H2O [cytosol] + L-Glutamate [extracellular space] -> ADP [cytosol] + L-Glutamate [cytosol] + H+ [cytosol] + Phosphate [cytosol]
   Genes: WP_093389139.1 and WP_093389140.1 and WP_093389141.1 and WP_093389142.1

22. L glutamate transport via proton symport  reversible
   L-Glutamate [extracellular space] + H+ [extracellular space] <-> L-Glutamate [cytosol] + H+ [cytosol]
   Genes: WP_093389143.1 or WP_093390326.1

23. Na+/glutamate symport
   L-Glutamate [extracellular space] + Sodium [extracellular space] -> L-Glutamate [cytosol] + Sodium [cytosol]
   Genes: WP_093389143.1 or WP_093390907.1

24. Glycine betaine transport via proton symport, reversible
   Glycine betaine [extracellular space] + H+ [extracellular space] <-> Glycine betaine [cytosol] + H+ [cytosol]

25. Hexadecanoate transport via proton symport
   H+ [extracellular space] + Hexadecanoate (n-C16:0) [extracellular space] -> H+ [cytosol] + Hexadecanoate (n-C16:0) [cytosol]
   Genes: WP_093390904.1

26. Hexadecanoate transport via proton symport
   H+ [periplasm] + Hexadecanoate (n-C16:0) [periplasm] -> H+ [cytosol] + Hexadecanoate (n-C16:0) [cytosol]
   Genes: WP_093390904.1

27. Hexanesulfonate transport via ABC system
   ATP [cytosol] + H2O [cytosol] + Hexanesulfonate [extracellular space] -> ADP [cytosol] + H+ [cytosol] + Phosphate [cytosol] + Hexanesulfonate [cytosol]
   Genes: WP_093384960.1 and WP_093386862.1 and WP_093386955.1

28. L histidine reversible transport via proton symport
   H+ [extracellular space] + L-Histidine [extracellular space] <-> H+ [cytosol] + L-Histidine [cytosol]
   Genes: WP_093383361.1

29. Ydroxyphenylacetate transport in via proton symporter
   H+ [extracellular space] + 4-Hydroxyphenylacetate [extracellular space] <-> H+ [cytosol] + 4-Hydroxyphenylacetate [cytosol]
   Genes: WP_093389391.1

30. Indoleacetaldehyde transport  extracellular
   Indole 3 acetaldehyde [cytosol] <-> Indole 3 acetaldehyde [extracellular space]

31. L-isoleucine transport via ABC system
   ATP [cytosol] + H2O [cytosol] + L-Isoleucine [extracellular space] -> ADP [cytosol] + H+ [cytosol] + L-Isoleucine [cytosol] + Phosphate [cytosol]
   Genes: WP_093384056.1 and WP_093384721.1 and WP_093384872.1 and WP_093385157.1 and WP_093390355.1

32. Cysteate transport via ABC system
   ATP [cytosol] + H2O [cytosol] + L-Cysteate [extracellular space] -> ADP [cytosol] + H+ [cytosol] + Phosphate [cytosol] + L-Cysteate [cytosol]
   Genes: WP_093384960.1 and WP_093386862.1 and WP_093386955.1

33. L-leucine transport via ABC system
   ATP [cytosol] + H2O [cytosol] + L-Leucine [extracellular space] -> ADP [cytosol] + H+ [cytosol] + L-Leucine [cytosol] + Phosphate [cytosol]
   Genes: (WP_093384056.1 and WP_093384721.1 and WP_093384872.1 and WP_093385157.1 and WP_093390355.1) or (WP_093384056.1 and WP_093384721.1 and WP_093385157.1 and WP_093390355.1 and WP_093390397.1)

34. L lysine transport out via proton antiport reversible
   L-Lysine [cytosol] + H+ [extracellular space] -> H+ [cytosol] + L-Lysine [extracellular space]
   Genes: WP_093385060.1

35. L malate reversible transport via proton symport
   H+ [extracellular space] + L-Malate [extracellular space] <-> H+ [cytosol] + L-Malate [cytosol]
   Genes: WP_093389143.1

36. Malate transport via diffusion (periplasm to cytosol)
   H+ [periplasm] + L-Malate [periplasm] <-> H+ [cytosol] + L-Malate [cytosol]

37. Maltose transport via ABC system, EC 3.6.3.19
   ATP [cytosol] + H2O [cytosol] + Maltose [extracellular space] -> ADP [cytosol] + H+ [cytosol] + Maltose [cytosol] + Phosphate [cytosol]
   Genes: WP_093388613.1 and WP_093388614.1 and WP_093388812.1

38. L-methionine transport via ABC system
   ATP [cytosol] + H2O [cytosol] + L-Methionine [extracellular space] -> ADP [cytosol] + H+ [cytosol] + L-Methionine [cytosol] + Phosphate [cytosol]
   Genes: WP_093383972.1 and WP_093383974.1 and WP_093384258.1

39. Magnesium transport in/out via permease (no H+)
   Magnesium [extracellular space] -> Magnesium [cytosol]
   Genes: WP_093387611.1 or WP_093389762.1

40. Manganese transport in via proton symport
   H+ [extracellular space] + Mn2+ [extracellular space] -> H+ [cytosol] + Mn2+ [cytosol]
   Genes: WP_093390708.1

41. Molybdate transport via ABC system, EC 3.6.3.29
   ATP [cytosol] + H2O [cytosol] + Molybdate [extracellular space] -> ADP [cytosol] + H+ [cytosol] + Molybdate [cytosol] + Phosphate [cytosol]
   Genes: WP_093388471.1 and WP_093388472.1 and WP_093388515.1 and WP_093388516.1

42. Methanesulfonate transport via ABC system
   ATP [cytosol] + H2O [cytosol] + Methanesulfonate [extracellular space] -> ADP [cytosol] + H+ [cytosol] + Methanesulfonate [cytosol] + Phosphate [cytosol]
   Genes: WP_093384960.1 and WP_093386862.1 and WP_093386955.1

43. Nickel transport via ABC system, EC 3.6.3.24
   ATP [cytosol] + H2O [cytosol] + Nickel [extracellular space] -> ADP [cytosol] + H+ [cytosol] + Nickel [cytosol] + Phosphate [cytosol]

44. O-antigen unit (O5) translocase
   H+ [periplasm] + Undecaprenyl diphosphate galactose-rhamnose-mannose-abequose-acetyl [cytosol] -> H+ [cytosol] + Undecaprenyl diphosphate galactose-rhamnose-mannose-abequose-acetyl [periplasm]

45. O-antigen unit (O5) translocase
   Undecaprenyl diphosphate galactose-rhamnose-mannose-abequose-acetyl [periplasm] -> Undecaprenyl diphosphate galactose-rhamnose-mannose-abequose-acetyl [extracellular space]

46. Octadecanoate transport via proton symport
   H+ [extracellular space] + Octadecanoate (n-C18:0) [extracellular space] -> H+ [cytosol] + Octadecanoate (n-C18:0) [cytosol]
   Genes: WP_093390904.1

47. Octadecanoate transport via proton symport
   H+ [periplasm] + Octadecanoate (n-C18:0) [periplasm] -> H+ [cytosol] + Octadecanoate (n-C18:0) [cytosol]
   Genes: WP_093389274.1

48. Octadecenoate transport via proton symport
   H+ [periplasm] + Octadecenoate (n-C18:1) [periplasm] -> H+ [cytosol] + Octadecenoate (n-C18:1) [cytosol]
   Genes: WP_093389274.1

49. Pdima translocase
   Phthiocerol dimycocerosate A (Mtb) [cytosol] -> Phthiocerol dimycocerosate A (Mtb) [extracellular space]

50. L phenylalanine reversible transport via proton symport
   H+ [extracellular space] + L-Phenylalanine [extracellular space] <-> H+ [cytosol] + L-Phenylalanine [cytosol]
   Genes: WP_093383361.1

51. Phosphate transport via ABC system, EC 3.6.3.27
   ATP [cytosol] + H2O [cytosol] + Phosphate [extracellular space] -> ADP [cytosol] + H+ [cytosol] + 2 Phosphate [cytosol]
   Genes: WP_093388565.1 and WP_093388566.1 and WP_093388567.1 and WP_093388683.1

52. Putrescine transport via ABC system, EC 3.6.3.31
   ATP [cytosol] + H2O [cytosol] + Putrescine [extracellular space] -> ADP [cytosol] + H+ [cytosol] + Phosphate [cytosol] + Putrescine [cytosol]
   Genes: WP_093381947.1 and WP_093388562.1 and WP_093391023.1 and WP_093391256.1

53. Agmatine/putrescine antiporter (periplasm)
   Putrescine [cytosol] + Agmatine [periplasm] <-> Agmatine [cytosol] + Putrescine [periplasm]
   Genes: WP_093383361.1

54. D-ribose transport via ABC system, EC 3.6.3.17
   ATP [cytosol] + H2O [cytosol] + D-Ribose [extracellular space] -> ADP [cytosol] + H+ [cytosol] + Phosphate [cytosol] + D-Ribose [cytosol]
   Genes: WP_093384113.1 and WP_093384116.1 and WP_093384118.1 and WP_093384272.1

55. SKMt2
   H+ [extracellular space] + Shikimate [extracellular space] <-> H+ [cytosol] + Shikimate [cytosol]
   Genes: WP_093382759.1

56. Sulfate transport in via proton symport
   H+ [extracellular space] + Sulfate [extracellular space] -> H+ [cytosol] + Sulfate [cytosol]
   Genes: WP_093387596.1 or WP_093389755.1 or WP_093389786.1

57. Spermidine transport via ABC system, EC 3.6.3.31
   ATP [cytosol] + H2O [cytosol] + Spermidine [extracellular space] -> ADP [cytosol] + H+ [cytosol] + Phosphate [cytosol] + Spermidine [cytosol]

58. Sulfur diffusion
   Sulfur [extracellular space] <-> Sulfur [cytosol]
   Genes: none (spontaneous)

59. Sulfate transport via ABC system, EC 3.6.3.25
   ATP [cytosol] + H2O [cytosol] + Sulfate [extracellular space] -> ADP [cytosol] + H+ [cytosol] + Phosphate [cytosol] + Sulfate [cytosol]
   Genes: WP_093389786.1 or (WP_093388471.1 and WP_093388472.1 and WP_093388515.1 and WP_093388516.1)

60. Taurine transport via ABC system, EC 3.6.3.36
   ATP [cytosol] + H2O [cytosol] + Taurine [extracellular space] -> ADP [cytosol] + H+ [cytosol] + Phosphate [cytosol] + Taurine [cytosol]
   Genes: (WP_093382561.1 and WP_093386862.1 and WP_093388432.1) or (WP_093384960.1 and WP_093386862.1 and WP_093386955.1)

61. Trehalose transport via PEP:Pyr PTS, EC 2.7.1.69
   Phosphoenolpyruvate [cytosol] + Trehalose [extracellular space] -> Pyruvate [cytosol] + Alpha,alpha'-Trehalose 6-phosphate [cytosol]

62. L tryptophan reversible transport via proton symport
   H+ [extracellular space] + L-Tryptophan [extracellular space] <-> H+ [cytosol] + L-Tryptophan [cytosol]
   Genes: WP_093383361.1

63. Thiosulfate transport via ABC system, EC 3.6.3.25
   ATP [cytosol] + H2O [cytosol] + Thiosulfate [extracellular space] -> ADP [cytosol] + H+ [cytosol] + Phosphate [cytosol] + Thiosulfate [cytosol]
   Genes: WP_093389786.1 or (WP_093388471.1 and WP_093388472.1 and WP_093388515.1 and WP_093388516.1)

64. Tetradecanoate transport via proton symport
   H+ [extracellular space] + Tetradecanoate (n-C14:0) [extracellular space] -> H+ [cytosol] + Tetradecanoate (n-C14:0) [cytosol]
   Genes: WP_093390904.1

65. L tyrosine reversible transport via proton symport
   H+ [extracellular space] + L-Tyrosine [extracellular space] <-> H+ [cytosol] + L-Tyrosine [cytosol]
   Genes: WP_093383361.1

66. L-valine transport via ABC system
   ATP [cytosol] + H2O [cytosol] + L-Valine [extracellular space] -> ADP [cytosol] + H+ [cytosol] + Phosphate [cytosol] + L-Valine [cytosol]
   Genes: WP_093384056.1 and WP_093384721.1 and WP_093384872.1 and WP_093385157.1 and WP_093390355.1

67. Xanthine transport in via proton symport
   H+ [extracellular space] + Xanthine [extracellular space] -> H+ [cytosol] + Xanthine [cytosol]
   Genes: WP_093390073.1

68. D-xylose transport via ABC system
   ATP [cytosol] + H2O [cytosol] + D-Xylose [extracellular space] -> ADP [cytosol] + H+ [cytosol] + Phosphate [cytosol] + D-Xylose [cytosol]
   Genes: WP_093385765.1 and WP_093385768.1 and WP_093385949.1

69. Copper transport via ABC system, EC 3.6.3.4
   ATP [cytosol] + H2O [cytosol] + Cu2+ [extracellular space] -> ADP [cytosol] + Cu2+ [cytosol] + H+ [cytosol] + Phosphate [cytosol]
   Genes: WP_093389213.1

70. Copper export via ATPase, EC 3.6.3.4
   ATP [cytosol] + Cu2+ [cytosol] + H2O [cytosol] -> ADP [cytosol] + H+ [cytosol] + Phosphate [cytosol] + Cu2+ [extracellular space]
   Genes: WP_093388099.1 or WP_093388600.1 or WP_093389213.1

71. Zinc transport out via antiport
   Zinc [cytosol] + H+ [extracellular space] + Potassium [extracellular space] -> H+ [cytosol] + Potassium [cytosol] + Zinc [extracellular space]
   Genes: WP_093383780.1

72. Zinc transport via ABC system, EC 3.6.3.5
   ATP [cytosol] + H2O [cytosol] + Zinc [extracellular space] -> ADP [cytosol] + H+ [cytosol] + Phosphate [cytosol] + Zinc [cytosol]

Genes: WP_093383361.1, WP_093384056.1, WP_093384721.1, WP_093384872.1, WP_093385157.1, WP_093390355.1, WP_093386282.1, WP_093386284.1, WP_093386287.1, WP_093391313.1, WP_093389139.1, WP_093389140.1, WP_093389141.1, WP_093389142.1, WP_093389143.1, WP_093388966.1, WP_093383780.1, WP_093387611.1, WP_093389213.1, WP_093388099.1, WP_093388600.1, WP_093389126.1, WP_093387643.1, WP_093389078.1, WP_093382994.1, WP_093388779.1, WP_093389091.1, WP_093390039.1, WP_093389858.1, WP_093389859.1, WP_093383981.1, WP_093383595.1, WP_093390326.1, WP_093390907.1, WP_093390904.1, WP_093384960.1, WP_093386862.1, WP_093386955.1, WP_093389391.1, WP_093390397.1, WP_093385060.1, WP_093388613.1, WP_093388614.1, WP_093388812.1, WP_093383972.1, WP_093383974.1, WP_093384258.1, WP_093389762.1, WP_093390708.1, WP_093388471.1, WP_093388472.1, WP_093388515.1, WP_093388516.1, WP_093389274.1, WP_093388565.1, WP_093388566.1, WP_093388567.1, WP_093388683.1, WP_093381947.1, WP_093388562.1, WP_093391023.1, WP_093391256.1, WP_093384113.1, WP_093384116.1, WP_093384118.1, WP_093384272.1, WP_093382759.1, WP_093387596.1, WP_093389755.1, WP_093389786.1, WP_093382561.1, WP_093388432.1, WP_093390073.1, WP_093385765.1, WP_093385768.1, WP_093385949.1

Subsystem: Transport